[NiFe] hydrogenase maturation in Dickeya chrysanthemi Ech1591

Class: Protein modification. Proteins placed by automatic annotation (unreviewed entries).

Member. Genes: Dd1591_1422 (C6CEH5)
  C-terminal L-cysteinyl-[HypE protein] + carbamoyl phosphate + ATP + H2O = C-terminal S-carboxamide-L-cysteinyl-[HypE protein] + AMP + phosphate + diphosphate + H(+) [RHEA:55636]
